# RNA degradation - Pyrodictium abyssi
KEGG pathway pabi03018
Organism: Pyrodictium abyssi (Prokaryotes > Archaea > Thermoproteota > Pyrodictium)
Genes are placed on KEGG's reference pathway by orthology. The organism may not use every step.
Class: Genetic Information Processing > Folding, sorting and degradation

[Genes]
- PABY_02730: exosome complex RNA-binding protein Csl4 [K07573]
- rrp4 (PABY_20220): exosome complex RNA-binding protein Rrp4 [K03679]
- rrp42 (PABY_20200): exosome complex protein Rrp42 [K12589]
- rrp41 (PABY_20210): exosome complex exonuclease Rrp41 [K11600]
- eno (PABY_16410): phosphopyruvate hydratase [K01689; EC 4.2.1.11]
